A KEGG organism pathway
Organism: Pseudomonas quebecensis (Prokaryotes > Bacteria > other Gammaproteobacteria > Pseudomonas)
The steps and any description are KEGG's general ones. This genome's genes are matched to them by orthology.
Only part of this genome's gene assignments is listed here.

[Reactions]
* cis-4-Hydroxy-D-proline => 1-Pyrroline-4-hydroxy-2-carboxylate. cis-4-Hydroxy-D-proline + Acceptor <=> 1-Pyrroline-4-hydroxy-2-carboxylate + Reduced acceptor (R11428, EC 1.5.99.-). Catalysed by D-hydroxyproline dehydrogenase: OSC50_11370.
* L-Alanine <=> D-Alanine (R00401, EC 5.1.1.1). Catalysed by alanine racemase: alr (OSC50_25450).
* D-Glutamine => D-Glutamate. D-Glutamine + H2O <=> D-Glutamate + Ammonia (R01579, EC 3.5.1.2). Catalysed by glutaminase: glsB (OSC50_09825).
* D-Glutamate => UDP-N-acetylmuramoyl-L-alanyl-D-glutamate. ATP + UDP-N-acetylmuramoyl-L-alanine + D-Glutamate <=> ADP + Orthophosphate + UDP-N-acetylmuramoyl-L-alanyl-D-glutamate (R02783, EC 6.3.2.9). Catalysed by UDP-N-acetylmuramoylalanine--D-glutamate ligase: murD (OSC50_19645).
* L-Glutamate <=> D-Glutamate (R00260, EC 5.1.1.3). Catalysed by glutamate racemase: murI (OSC50_20665).
* LL-2,6-Diaminoheptanedioate <=> meso-2,6-Diaminoheptanedioate (R02735, EC 5.1.1.7). Catalysed by diaminopimelate epimerase: OSC50_15020.
* meso-2,6-Diaminoheptanedioate => L-Lysine. meso-2,6-Diaminoheptanedioate <=> L-Lysine + CO2 (R00451, EC 4.1.1.20). Catalysed by diaminopimelate decarboxylase: lysA (OSC50_25550).

Name of this pathway: D-Amino acid metabolism - Pseudomonas quebecensis
KEGG pathway pqe00470
Class: Metabolism > Metabolism of other amino acids
